# Cell cycle organisation > DNA replication > preinitiation > MCM replicative DNA helicase complex > component MCM4

Organism: Triticum dicoccoides
Source: MapMan bin assignment (PLAZA 5.0)

Genes assigned to this bin (2):
- TRIDC3AG029290
- TRIDC3BG032660

Identifier: 13.2.1.2.3
Parent bin: Cell cycle organisation > DNA replication > preinitiation > MCM replicative DNA helicase complex
